Pathway: Penicillin and cephalosporin biosynthesis - Arenibacter algicola
KEGG pathway aalg00311
Organism: Arenibacter algicola (Prokaryotes > Bacteria > Bacteroidota > Arenibacter)
Genes are placed on KEGG's reference pathway by orthology. The organism may not use every step.
Class: Metabolism > Biosynthesis of other secondary metabolites

Penicillins (Penams) and cephalosporins (cephems) are beta-lactam antibiotics containing 6-aminopenicillanate (6-APA) and 7-aminocephalosporanate (7-ACA) nuclei, respectively. 6-APA and 7-ACA are key intermediates for a variety of semisynthetic penicillin and cephalosporin derivatives. Penicillins are produced only by fungi, while cephalosporins (including cephamycins) are produced by fungi and bacteria. Both antibiotics are synthesized from L-2-aminoadipate, L-cysteine and L-valine through a common pathway. It starts with the condensation of these three amino acids by the non-ribosomal peptide synthetase to form the tripeptide delta-(L-2-aminoadipyl)-L-cysteinyl-D-valine (ACV). The linear ACV tripeptide is then converted to bicyclic isopenicillin N by isopenicillin N synthase, in which the beta-lactam ring is formed. Isopenicillin N is the branch point of penicillin and cephalosporin pathways.

## Reactions
  Cephalosporin C => Deacetylcephalosporin C. Cephalosporin C + H2O <=> Deacetylcephalosporin C + Acetate (R03062, EC 3.1.1.41). Catalysed by cephalosporin-C deacetylase: axe7A (AREALGSMS7_03788).
  Penicillin => 6-Aminopenicillanate. Penicillin + H2O <=> Carboxylate + 6-Aminopenicillanate (R02170, EC 3.5.1.11). Catalysed by penicillin G amidase: quiP (AREALGSMS7_04155).

## Compounds on the reference map, across all species
L-Cysteine; L-Valine; Penicillin; Cephalosporin C; L-2-Aminoadipate; 6-Aminopenicillanate; Deacetylcephalosporin C; (7R)-7-(5-Carboxy-5-oxopentanoyl)aminocephalosporinate; delta-(L-2-Aminoadipyl)-L-cysteinyl-D-valine; Isopenicillin N; Penicillin N; Deacetoxycephalosporin C; Cephamycin C; Penicilloic acid; O-Carbamoyl-deacetylcephalosporin C; 7a-Hydroxy-O-carbamoyl-deacetylcephalosporin C; 7-Aminocephalosporanic acid; (7R)-7-(4-Carboxybutanamido)cephalosporanate

## Related pathways
  Lysine degradation
